CTP biosynthesis via de novo pathway in Methylobacterium phyllostachyos

Class: Pyrimidine metabolism. Proteins placed by automatic annotation (unreviewed entries).

Sub-pathway: UDP from UMP (UMPK route)
Step 1 of 1: UMP kinase (EC 2.7.4.22). Genes: pyrH (SAMN05216360_101256, A0A1G9RGU9)
  UMP + ATP = UDP + ADP [RHEA:24400]

Sub-pathway: CTP from UDP
Step 2 of 2: CTP synthase (glutamine hydrolyzing) (EC 6.3.4.2). Genes: pyrG (SAMN05216360_10457, A0A1G9WN17)
  UTP + L-glutamine + ATP + H2O = CTP + L-glutamate + ADP + phosphate + 2 H(+) [RHEA:26426]
  L-glutamine + H2O = L-glutamate + NH4(+) [RHEA:15889]
  UTP + NH4(+) + ATP = CTP + ADP + phosphate + 2 H(+) [RHEA:16597]
